# Xylene degradation - Marinibacterium sp. SX1
KEGG pathway masx00622
Organism: Marinibacterium sp. SX1 (Prokaryotes > Bacteria > Alphaproteobacteria > Marinibacterium)
Derived from the reference map by orthology, which does not show that the pathway is active here.
Only part of this genome's gene assignments is listed here.
Class: Metabolism > Xenobiotics biodegradation and metabolism

Reactions
  Toluate => cis-1,2-Dihydroxy-4-methylcyclohexa-3,5-diene-1-carboxylate. Toluate + Oxygen + NADH + H+ <=> cis-1,2-Dihydroxy-4-methylcyclohexa-3,5-diene-1-carboxylate + NAD+ (R05290, EC 1.14.12.-). Catalysed by benzoate/toluate 1,2-dioxygenase subunit beta: benB (ACK3BB_24870).
  o-Toluate => 1,2-Dihydroxy-6-methylcyclohexa-3,5-dienecarboxylate. o-Toluate + Oxygen + NADH + H+ <=> 1,2-Dihydroxy-6-methylcyclohexa-3,5-dienecarboxylate + NAD+ (R05428, EC 1.14.12.-). Catalysed by benzoate/toluate 1,2-dioxygenase subunit beta: benB.
  m-Methylbenzoate => 1,6-Dihydroxy-5-methylcyclohexa-2,4-dienecarboxylate. m-Methylbenzoate + NADH + Oxygen + H+ <=> 1,6-Dihydroxy-5-methylcyclohexa-2,4-dienecarboxylate + NAD+ (R05665, EC 1.14.12.-). Catalysed by benzoate/toluate 1,2-dioxygenase subunit beta: benB.
  Toluate => cis-1,2-Dihydroxy-4-methylcyclohexa-3,5-diene-1-carboxylate. Toluate + Oxygen + NADPH + H+ <=> cis-1,2-Dihydroxy-4-methylcyclohexa-3,5-diene-1-carboxylate + NADP+ (R05291, EC 1.14.12.-). Catalysed by benzoate/toluate 1,2-dioxygenase subunit beta: benB.
